One subsystem of Corynebacterium-Pseudopelargi (paromita98/RECONSTRUCTION-OF-GENOME-SCALE-METABOLIC-MODEL), a genome-scale metabolic model of Corynebacterium pseudopelargi: 24 reactions.

1. Acetyl-CoA:acetyl-CoA C-acetyltransferase, EC 2.3.1.16, 2.3.1.9
   2 Acetyl-CoA <=> CoA + Acetoacetyl-CoA  (cytosol)

2. (S)-3-Hydroxybutanoyl-CoA:NAD+ oxidoreductase, EC 1.1.1.35
   NAD + (S)-3-Hydroxybutyryl-CoA <=> H+ + NADH + Acetoacetyl-CoA  (cytosol)

3. butanoyl-CoA:acetyl-CoA C-butanoyltransferase, EC 2.3.1.16, 2.3.1.9
   Acetyl-CoA + Butyryl-CoA <=> CoA + 3-Oxohexanoyl-CoA  (cytosol)

4. (S)-Hydroxyhexanoyl-CoA:NAD+ oxidoreductase, EC 1.1.1.35
   NAD + (S)-Hydroxyhexanoyl-CoA <=> H+ + NADH + 3-Oxohexanoyl-CoA  (cytosol)

5. (S)-3-Hydroxybutanoyl-CoA hydro-lyase, EC 4.2.1.150
   (S)-3-Hydroxybutyryl-CoA <=> H2O + Crotonyl-CoA  (cytosol)

6. (3R)-3-Hydroxybutanoyl-CoA hydro-lyase, EC 4.2.1.150
   (R)-3-Hydroxybutanoyl-CoA <=> H2O + Crotonyl-CoA  (cytosol)

7. rxn03874, EC 4.2.1.150
   H2O + H+ + Crotonyl-CoA <=> 3-Hydroxybutanoyl-CoA  (cytosol)

8. (S)-3-Hydroxyhexadecanoyl-CoA:NAD+ oxidoreductase, EC 1.1.1.35
   NAD + (S)-3-Hydroxyhexadecanoyl-CoA <=> H+ + NADH + 3-Oxopalmitoyl-CoA  (cytosol)

9. (S)-3-Hydroxydodecanoyl-CoA:NAD+ oxidoreductase, EC 1.1.1.35
   NAD + (S)-3-Hydroxydodecanoyl-CoA <=> H+ + NADH + 3-Oxododecanoyl-CoA  (cytosol)

10. (S)-Hydroxydecanoyl-CoA:NAD+ oxidoreductase, EC 1.1.1.35
   NAD + (S)-Hydroxydecanoyl-CoA <=> H+ + NADH + 3-Oxodecanoyl-CoA  (cytosol)

11. (S)-Hydroxyoctanoyl-CoA:NAD+ oxidoreductase, EC 1.1.1.35
   NAD + (S)-Hydroxyoctanoyl-CoA <=> H+ + NADH + 3-Oxooctanoyl-CoA  (cytosol)

12. 3alpha,7alpha,24-trihydroxy-5beta-cholestanoyl-CoA:NAD+ oxidoreductase, EC 1.1.1.35
   NAD + 3alpha,7alpha,24-Trihydroxy-5beta-cholestanoyl-CoA <=> H+ + NADH + 3alpha,7alpha-Dihydroxy-5beta-24-oxocholestanoyl-CoA  (cytosol)

13. 3alpha,7alpha,12alpha,24-tetrahydroxy-5beta-cholestanoyl-CoA:NAD+ oxidoreductase, EC 1.1.1.35
   NAD + 3alpha,7alpha,12alpha,24-Tetrahydroxy-5beta-cholestanoyl-CoA <=> H+ + NADH + 3alpha,7alpha,12alpha-Trihydroxy-5beta-24-oxocholestanoyl-CoA  (cytosol)

14. 3alpha,7alpha,12alpha,24-tetrahydroxy-5beta-cholestanoyl-CoA:NAD+ oxidoreductase, EC 1.1.1.35
   NAD + (24R,25R)-3alpha,7alpha,12alpha,24-Tetrahydroxy-5beta-cholestan-26- oyl-CoA <=> H+ + NADH + 3alpha,7alpha,12alpha-Trihydroxy-5beta-24-oxocholestanoyl-CoA  (cytosol)

15. (3S)-3-Hydroxyacyl-CoA:NAD+ oxidoreductase, EC 1.1.1.35
   NAD + (Hydroxymethylphenyl)succinyl-CoA <=> H+ + NADH + Benzoylsuccinyl-CoA  (cytosol)

16. (S)-3-hydroxyacyl-CoA:NAD+ oxidoreductase, EC 1.1.1.35
   H+ + NADH + 3-Oxoadipyl-CoA => NAD + (3S)-3-Hydroxyadipyl-CoA  (cytosol)

17. (3S)-3-Hydroxyacyl-CoA:NAD+ oxidoreductase, EC 1.1.1.35
   NAD + (S)-3-Hydroxyacyl-CoA <=> H+ + NADH + 3-Oxoacyl-CoA  (cytosol)

18. (S)-3-Hydroxytetradecanoyl-CoA:NAD+ oxidoreductase, EC 1.1.1.35
   H+ + NADH + 3-Oxotetradecanoyl-CoA => NAD + (S)-3-Hydroxytetradecanoyl-CoA  (cytosol)

19. rxn07680, EC 1.1.1.35
   NAD + 3-Hydroxy-OPC8-CoA <=> H+ + NADH + 3-Oxo-OPC8-CoA  (cytosol)

20. rxn07684, EC 1.1.1.35
   NAD + 3-Hydroxy-OPC6-CoA <=> H+ + NADH + 3-Oxo-OPC6-CoA  (cytosol)

21. rxn07688, EC 1.1.1.35
   NAD + 3-Hydroxy-OPC4-CoA <=> H+ + NADH + 3-Oxo-OPC4-CoA  (cytosol)

22. 3-hydroxy-5-methylhex-4-enoyl-CoA:NAD+ oxidoreductase, EC 1.1.1.35
   NAD + 3-Hydroxy-5-methylhex-4-enoyl-CoA <=> H+ + NADH + 5-Methyl-3-oxo-4-hexenoyl-CoA  (cytosol)

23. 3-hydroxyacyl-CoA dehydrogenase (3-oxooctadecanoyl-CoA), EC 1.1.1.35
   NAD + (S)-3-Hydroxyoctadecanoyl-CoA => H+ + NADH + 3-Oxostearoyl-CoA  (cytosol)

24. 3-Hydroxy-2-methylpropanoate:NAD+ oxidoreductase, EC 1.1.1.35
   NAD + (2R)-3-hydroxy-2-methylpropanoate <=> H+ + NADH + (2S)-2-methyl-3-oxopropanoate  (cytosol)

Subsystem: pyruvate fermentation to hexanol (engineered)